Photosynthesis > photophosphorylation > photosystem II > photosynthetic acclimation > non-photochemical quenching (NPQ) > qE/qZ-type quenching > regulatory protein (DLDG1)
Triticum dicoccoides, MapMan bin assignment (PLAZA 5.0)

Identifier: 1.1.1.5.3.1.5
Parent bin: Photosynthesis > photophosphorylation > photosystem II > photosynthetic acclimation > non-photochemical quenching (NPQ) > qE/qZ-type quenching

Genes assigned to this bin (1):
- LOC119329266 (chloroplast envelope membrane protein-like)
